EMBL GEMs Bacillus circulans NBRC 13626: Starch and sucrose metabolism
Organism: Bacillus circulans NBRC 13626
5 reactions and 5 genes.
The model file names no subsystems; reactions are grouped by the subsystem or pathway that their identifiers have in BiGG, VMH, KEGG or MetaCyc, so a group may be only a fragment of its pathway.

reaction | equation | compartment | EC | gene rule | PMID
Beta-glucoside kinase | ATP + H2O + Cellobiose => ADP + D-Glucose 6-phosphate + D-Glucose + H+ | cytosol | - | FOC77_RS23695 | -
Beta-fructofuranosidase | H2O + Alpha,alpha'-Trehalose 6-phosphate => D-Fructose + D-Glucose 6-phosphate | cytosol | - | FOC77_RS02190 | -
Maltose 6  phosphate glucosidase | H2O + Maltose 6'-phosphate => D-Glucose 6-phosphate + D-Glucose | cytosol | 3.2.1.122 | FOC77_RS02190 | -
Alpha glucosidase | H2O + Maltose => 2 D-Glucose | cytosol | 3.2.1.20 | FOC77_RS09325 or FOC77_RS20210 | -
Maltose phosphorylase | Maltose + Phosphate => D-Glucose + Beta D Glucose 1 phosphate | cytosol | 2.4.1.8 | FOC77_RS24750 | -